One subsystem of EMBL GEMs Paenibacillus assamensis DSM 18201, a genome-scale metabolic model of Paenibacillus assamensis DSM 18201: 6 reactions and 7 genes.
The model file names no subsystems; reactions are grouped by the subsystem or pathway that their identifiers have in BiGG, VMH, KEGG or MetaCyc, so a group may be only a fragment of its pathway.

1. Methylglyoxal synthase, EC 4.2.3.3
   Dihydroxyacetone phosphate → Methylglyoxal + Phosphate  (cytosol)
   Genes: WP_028593558.1 or WP_028594823.1 (can also be spontaneous)

2. Aldose reductase (methylglyoxal), EC 1.1.1.-
   H+ + Methylglyoxal + Nicotinamide adenine dinucleotide phosphate - reduced → Acetol + Nicotinamide adenine dinucleotide phosphate  (cytosol)
   Genes: WP_028594181.1 or WP_084508883.1

3. D-Lactaldehyde:NAD+ 1-oxidoreductase, EC 1.1.1.79
   H+ + Methylglyoxal + Nicotinamide adenine dinucleotide - reduced → D-Lactaldehyde + Nicotinamide adenine dinucleotide  (cytosol)
   Genes: WP_028594789.1

4. L-Lactaldehyde:NADP+ 1-oxidoreductase, EC 1.2.1.49
   H+ + Methylglyoxal + Nicotinamide adenine dinucleotide phosphate - reduced → L-Lactaldehyde + Nicotinamide adenine dinucleotide phosphate  (cytosol)

5. Lactoylglutathione lyase, EC 4.4.1.5
   Reduced glutathione + Methylglyoxal → (R)-S-Lactoylglutathione  (cytosol)
   Genes: WP_028593108.1

6. Hydroxyacylglutathione hydrolase, EC 3.1.2.6
   H2O + (R)-S-Lactoylglutathione → Reduced glutathione + H+ + D-Lactate  (cytosol)
   Genes: WP_028594866.1

Genes: WP_028594181.1, WP_084508883.1, WP_028594866.1, WP_028594789.1, WP_028593108.1, WP_028593558.1, WP_028594823.1

Subsystem: Methylglyoxal Metabolism